AGORA2 Citrobacter koseri FDAARGOS 164: Pyrimidine synthesis
Organism: Citrobacter koseri FDAARGOS 164
23 reactions and 21 genes.

- 2 ATP + L-glutamine + H2O + Bicarbonate -> 2 ADP + Carbamoyl phosphate + L-glutamate + 2 H+ + phosphate in the cytosol. Carbamoyl-Phosphate Synthase (Glutamine-Hydrolysing) (EC 6.3.5.5), encoded by Citrobacter_koseri_FDAARGOS_164__.RAST.CDS.2422 and Citrobacter_koseri_FDAARGOS_164__.RAST.CDS.2423. Rhea 18636; KEGG R00575; MetaNetX MNXR96485.
- L-aspartate + Carbamoyl phosphate -> N-Carbamoyl-L-aspartate + H+ + phosphate in the cytosol. aspartate carbamoyltransferase (EC 2.1.3.2), encoded by Citrobacter_koseri_FDAARGOS_164__.RAST.CDS.2220 or Citrobacter_koseri_FDAARGOS_164__.RAST.CDS.2219. Rhea 20016; KEGG R01397; MetaNetX MNXR96080.
- (S)-dihydroorotate + H2O <-> N-Carbamoyl-L-aspartate + H+ in the cytosol. Dihydroorotase (EC 3.5.2.3), encoded by Citrobacter_koseri_FDAARGOS_164__.RAST.CDS.3531. Rhea 24299; KEGG R01993; MetaNetX MNXR97428.
- ATP + L-glutamine + H2O + UTP -> ADP + CTP + L-glutamate + 2 H+ + phosphate in the cytosol. CTP Synthase (Glutamine) (EC 6.3.4.2), encoded by Citrobacter_koseri_FDAARGOS_164__.RAST.CDS.705 or Citrobacter_koseri_FDAARGOS_164__.RAST.CDS.3624. Rhea 26429; KEGG R00573; MetaNetX MNXR96945.
- (S)-dihydroorotate + Ubiquinone-8 -> Orotate + Ubiquinol-8 in the cytosol. dihydoorotic acid dehydrogenase (quinone8) (EC 1.3.5.2), encoded by Citrobacter_koseri_FDAARGOS_164__.RAST.CDS.3426. MetaNetX MNXR68704.
- Orotate + 5-Phospho-alpha-D-ribose 1-diphosphate -> Orotidine 5-phosphate + Diphosphate in the cytosol. Orotidine-5-phosphate pyrophosphate phosphoribosyltransferase (EC 2.4.2.10), encoded by Citrobacter_koseri_FDAARGOS_164__.RAST.CDS.1561. MetaNetX MNXR69599.
- H+ + Orotidine 5-phosphate -> CO2 + UMP in the cytosol. Orotidine-5-Phosphate Decarboxylase (EC 4.1.1.23), encoded by Citrobacter_koseri_FDAARGOS_164__.RAST.CDS.4097. Rhea 11599; KEGG R00965; MetaNetX MNXR102190.
- (S)-dihydroorotate + Menaquinone 8 -> Menaquinol 8 + Orotate in the cytosol. dihydroorotic acid (menaquinone-8) (EC 1.3.5.2), encoded by Citrobacter_koseri_FDAARGOS_164__.RAST.CDS.3426. MetaNetX MNXR26702.
- ATP + Uridine -> ADP + H+ + UMP in the cytosol. Uridine Kinase (ATP:Uridine) (EC 2.7.1.213, 2.7.1.48), encoded by Citrobacter_koseri_FDAARGOS_164__.RAST.CDS.4650. KEGG R00964; MetaNetX MNXR105162.
- Cytidine + dCTP -> CMP + dCDP + H+ in the cytosol. cytidine kinase (dCTP:Cytidine) (EC 2.7.1.48), encoded by Citrobacter_koseri_FDAARGOS_164__.RAST.CDS.4650. MetaNetX MNXR73903.
- Cytidine + dUTP -> CMP + dUDP + H+ in the cytosol. cytidine kinase (dUTP:Cytidine) (EC 2.7.1.48), encoded by Citrobacter_koseri_FDAARGOS_164__.RAST.CDS.4650. MetaNetX MNXR73904.
- Cytidine + dATP -> CMP + dADP + H+ in the cytosol. cytidine kinase (dATP:Cytidine) (EC 2.7.1.48), encoded by Citrobacter_koseri_FDAARGOS_164__.RAST.CDS.4650. MetaNetX MNXR59265.
- Cytidine + dGTP -> CMP + dGDP + H+ in the cytosol. cytidine kinase (dGTP:Cytidine) (EC 2.7.1.48), encoded by Citrobacter_koseri_FDAARGOS_164__.RAST.CDS.4650. MetaNetX MNXR73843.
- Cytidine + dTTP -> CMP + dTDP + H+ in the cytosol. cytidine kinase (dTTP:Cytidine) (EC 2.7.1.48), encoded by Citrobacter_koseri_FDAARGOS_164__.RAST.CDS.4650. MetaNetX MNXR73844.
- GTP + Uridine -> GDP + H+ + UMP in the cytosol. uridine kinase (GTP:Uridine) (EC 2.7.1.48), encoded by Citrobacter_koseri_FDAARGOS_164__.RAST.CDS.4650. KEGG R00968; MetaNetX MNXR105163.
- ITP(3-) + Uridine -> H+ + IDP(3-) + UMP in the cytosol. uridine kinase (ITP:Uridine) (EC 2.7.1.48), encoded by Citrobacter_koseri_FDAARGOS_164__.RAST.CDS.4650. KEGG R00970; MetaNetX MNXR105164.
- Uridine + UTP -> H+ + UDP + UMP in the cytosol. uridine kinase (UTP:Uridine) (EC 2.7.1.48), encoded by Citrobacter_koseri_FDAARGOS_164__.RAST.CDS.4650. MetaNetX MNXR73712.
- dCTP + Uridine -> dCDP + H+ + UMP in the cytosol. uridine kinase (dCTP:Uridine) (EC 2.7.1.48), encoded by Citrobacter_koseri_FDAARGOS_164__.RAST.CDS.4650. MetaNetX MNXR73895.
- dUTP + Uridine -> dUDP + H+ + UMP in the cytosol. uridine kinase (dUTP:Uridine) (EC 2.7.1.48), encoded by Citrobacter_koseri_FDAARGOS_164__.RAST.CDS.4650. MetaNetX MNXR73896.
- dATP + Uridine -> dADP + H+ + UMP in the cytosol. uridine kinase (dATP:Uridine) (EC 2.7.1.48), encoded by Citrobacter_koseri_FDAARGOS_164__.RAST.CDS.4650. MetaNetX MNXR59266.
- dGTP + Uridine -> dGDP + H+ + UMP in the cytosol. uridine kinase (dGTP:Uridine) (EC 2.7.1.48), encoded by Citrobacter_koseri_FDAARGOS_164__.RAST.CDS.4650. MetaNetX MNXR73814.
- dTTP + Uridine -> dTDP + H+ + UMP in the cytosol. uridine kinase (dTTP:Uridine) (EC 2.7.1.48), encoded by Citrobacter_koseri_FDAARGOS_164__.RAST.CDS.4650. MetaNetX MNXR73845.
- alpha-D-Ribose 5-phosphate + uracil <-> H2O + Pseudouridine 5-phosphate in the cytosol. yUMP synthetase (EC 4.2.1.70), encoded by (Citrobacter_koseri_FDAARGOS_164__.RAST.CDS.225 and Citrobacter_koseri_FDAARGOS_164__.RAST.CDS.1091) or (Citrobacter_koseri_FDAARGOS_164__.RAST.CDS.4113 and Citrobacter_koseri_FDAARGOS_164__.RAST.CDS.2447 and (Citrobacter_koseri_FDAARGOS_164__.RAST.CDS.45 or Citrobacter_koseri_FDAARGOS_164__.RAST.CDS.4777 or Citrobacter_koseri_FDAARGOS_164__.RAST.CDS.4776) and Citrobacter_koseri_FDAARGOS_164__.RAST.CDS.529 and Citrobacter_koseri_FDAARGOS_164__.RAST.CDS.3555 and Citrobacter_koseri_FDAARGOS_164__.RAST.CDS.3604). MetaNetX MNXR70083.